Cell wall organisation > sporopollenin > exine wall formation > exine patterning factor (NEF1)
Hordeum vulgare, MapMan bin assignment (PLAZA 5.0)

Identifier: 21.8.3.2
Parent bin: Cell wall organisation > sporopollenin > exine wall formation

Genes assigned to this bin (1):
- Horvu_MOREX_5H01G033900
